# Gluconeogenesis from L-Malic Acid (SMP0398148)

Organism: Bacteroides sp. 3_1_19
Category: Metabolite Pathway / Metabolic
Propagated by homology from SMP0000839

## Compounds and other labels in the diagram
2-Phosphoglyceric acid; 3-Phosphoglyceric acid; D-Glyceraldehyde 3-phosphate; Dihydroxyacetone phosphate; Fructose 1,6-bisphosphate; Glyceric acid 1,3-biphosphate; L-Malic acid; NAD; NADH; NADP; NADPH; Oxalacetic acid; Peptide; Phosphoenolpyruvic acid; Pyruvic acid; Succinic acid; β-D-fructofuranose 6-phosphate; β-D-Glucose 6-phosphate

## Summary
Gluconeogenesis from L-malic acid starts from the introduction of L-malic acid into cytoplasm either through a C4 dicarboxylate / orotate:H+ symporter or a dicarboxylate transporter (succinic acid antiporter). L-malic acid is then metabolized through 3 possible ways: NAD driven malate dehydrogenase resulting in oxalacetic acid, NADP driven malate dehydrogenase B resulting pyruvic acid or malate dehydrogenase, NAD-requiring resulting in pyruvic acid. Oxalacetic acid is processed by phosphoenolpyruvate carboxykinase (ATP driven) while pyruvic acid is processed by phosphoenolpyruvate synthetase resulting in phosphoenolpyruvic acid. This compound is dehydrated by enolase resulting in an 2-phosphoglyceric acid which is then isomerized by 2,3-bisphosphoglycerate-independent phosphoglycerate mutase resulting in a 3-phosphoglyceric acid which is phosphorylated by an ATP driven phosphoglycerate kinase resulting in a glyceric acid 1,3-biphosphate. This compound undergoes an NADH driven glyceraldehyde 3-phosphate dehydrogenase reaction resulting in a D-Glyceraldehyde 3-phosphate which is first isomerized into dihydroxyacetone phosphate through an triosephosphate isomerase. D-glyceraldehyde 3-phosphate and Dihydroxyacetone phosphate react through a fructose biphosphate aldolase protein complex resulting in a fructose 1,6-biphosphate. Fructose 1,6-biphosphateis is metabolized by a fructose-1,6-bisphosphatase resulting in a Beta-D-fructofuranose 6-phosphate which is then isomerized into a Beta-D-glucose 6-phosphate through a glucose-6-phosphate isomerase.